Pathway: Tyrosine metabolism - Natranaerofaba carboxydovora
KEGG pathway ncd00350
Organism: Natranaerofaba carboxydovora (Prokaryotes > Bacteria > Clostridia > Natranaerofaba)
The steps and any description are KEGG's general ones. This genome's genes are matched to them by orthology.
Class: Metabolism > Amino acid metabolism

Reactions
* L-Tyrosine <=> 3-(4-Hydroxyphenyl)pyruvate. L-Tyrosine + 2-Oxoglutarate <=> 3-(4-Hydroxyphenyl)pyruvate + L-Glutamate (R00734, EC 2.6.1.1, 2.6.1.9). Catalysed by aspartate aminotransferase: ACONDI_00337; histidinol-phosphate aminotransferase: hisC_1 (ACONDI_00774), hisC_2 (ACONDI_02444).
* L-Tyrosine <=> Phenol. L-Tyrosine + H2O <=> Phenol + Pyruvate + Ammonia (R00728, EC 4.1.99.2). Catalysed by tyrosine phenol-lyase: tpl_1 (ACONDI_01191), tpl_2 (ACONDI_01327).
* 3,4-Dihydroxyphenylethyleneglycol <=> 3,4-Dihydroxymandelaldehyde. 3,4-Dihydroxyphenylethyleneglycol + NAD+ <=> 3,4-Dihydroxymandelaldehyde + NADH + H+ (R04880, EC 1.1.1.1). Catalysed by alcohol dehydrogenase: dhaT_4 (ACONDI_01772).
